L-leucine degradation in Saprolegnia diclina VS20

Class: Amino-acid degradation. Proteins placed by automatic annotation (unreviewed entries).

Sub-pathway: (S)-3-hydroxy-3-methylglutaryl-CoA from 3-isovaleryl-CoA
Step 2 of 3: methylcrotonoyl-CoA carboxylase (EC 6.4.1.4). Genes: SDRG_05365 (T0RX32)
  3-methylbut-2-enoyl-CoA + hydrogencarbonate + ATP = 3-methyl-(2E)-glutaconyl-CoA + ADP + phosphate + H(+) [RHEA:13589]
